L-serine biosynthesis in Cellulosimicrobium protaetiae

Class: Amino-acid biosynthesis. Proteins placed by automatic annotation (unreviewed entries).

Sub-pathway: L-serine from 3-phospho-D-glycerate
Step 1 of 3: phosphoglycerate dehydrogenase (EC 1.1.1.95); 2-oxoglutarate reductase (EC 1.1.1.399). Genes: serA (FIC82_013470, A0A6M5UIJ2)
  (2R)-3-phosphoglycerate + NAD(+) = 3-phosphooxypyruvate + NADH + H(+) [RHEA:12641]
  (R)-2-hydroxyglutarate + NAD(+) = 2-oxoglutarate + NADH + H(+) [RHEA:49612]
Step 2 of 3: phosphoserine transaminase (EC 2.6.1.52). Genes: FIC82_006425 (A0A6M5UJD2)
  O-phospho-L-serine + 2-oxoglutarate = 3-phosphooxypyruvate + L-glutamate [RHEA:14329]
  4-(phosphooxy)-L-threonine + 2-oxoglutarate = (R)-3-hydroxy-2-oxo-4-phosphooxybutanoate + L-glutamate [RHEA:16573]
Step 3 of 3: phosphoserine phosphatase (EC 3.1.3.3). Genes: serB (FIC82_010655, A0A6M5UI86)
  O-phospho-L-serine + H2O = L-serine + phosphate [RHEA:21208]
  O-phospho-D-serine + H2O = D-serine + phosphate [RHEA:24873]
